Sucrose metabolism in Commensalibacter intestini

Class: Glycan biosynthesis. Proteins placed by automatic annotation (unreviewed entries).

Other members. Genes: HK18_08185 (A0A251ZUY9)
